One subsystem of EMBL GEMs Spirochaeta cellobiosiphila DSM 17781, a genome-scale metabolic model of Spirochaeta cellobiosiphila DSM 17781: 4 reactions and 4 genes.
The model file names no subsystems; reactions are grouped by the subsystem or pathway that their identifiers have in BiGG, VMH, KEGG or MetaCyc, so a group may be only a fragment of its pathway.

1. Malic enzyme (NAD), EC 1.1.1.39
   L-Malate + NAD+ => CO2 + NADH + Pyruvate  (cytosol)
   Genes: WP_037571013.1

2. Malic enzyme (NADP), EC 1.1.1.40
   L-Malate + NADP+ => CO2 + NADPH + Pyruvate  (cytosol)
   Genes: WP_037571013.1

3. Inorganic diphosphatase, EC 3.6.1.1
   H2O + Diphosphate => H+ + 2 Phosphate  (cytosol)
   Genes: WP_028972652.1 or WP_028973568.1 or WP_028974124.1

4. Inorganic triphosphatase, EC 3.6.1.25
   H2O + Inorganic triphosphate => H+ + Phosphate + Diphosphate  (cytosol)
   Genes: WP_028972652.1 or WP_028974124.1

Subsystem: Anaplerotic Reactions